Organism: Myotis brandtii. Proteins placed by automatic annotation (unreviewed entries).

Member: ceramide glucosyltransferase (EC 2.4.1.80). Genes: D623_10031550 (S7P136)
  an N-acylsphing-4-enine + UDP-alpha-D-glucose = a beta-D-glucosyl-(1<->1')-N-acylsphing-4-enine + UDP + H(+) [RHEA:12088]
  N-(9Z-octadecenoyl)-sphing-4-enine + UDP-alpha-D-xylose = beta-D-xylosyl-(1<->1')-N-(9Z-octadecenoyl)-sphing-4-enine + UDP + H(+) [RHEA:70247]
  UDP-alpha-D-xylose + an N-acylsphing-4-enine = a beta-D-xylosyl-(1<->1')-N-acylsphing-4-enine + UDP + H(+) [RHEA:70243]
Member: sphingomyelin phosphodiesterase (EC 3.1.4.12). Genes: D623_10015110 (S7NAM5)
  a sphingomyelin + H2O = phosphocholine + an N-acylsphing-4-enine + H(+) [RHEA:19253]
  an N-(acyl)-sphingosylphosphocholine + H2O = an N-acyl-sphingoid base + phosphocholine + H(+) [RHEA:45300]
  1-hexadecanoyl-sn-glycero-3-phosphocholine + H2O = 1-hexadecanoyl-sn-glycerol + phosphocholine + H(+) [RHEA:41119]
  1-O-octadecyl-sn-glycero-3-phosphocholine + H2O = 1-O-octadecyl-sn-glycerol + phosphocholine + H(+) [RHEA:39923]
  a sphingosylphosphocholine + H2O = a sphingoid base + phosphocholine + H(+) [RHEA:45296]
  N-(hexadecanoyl)-sphing-4-enine-1-phosphocholine + H2O = N-hexadecanoylsphing-4-enine + phosphocholine + H(+) [RHEA:45644]
  N-(15Z-tetracosenoyl)sphing-4-enine-1-phosphocholine + H2O = N-(15Z-tetracosenoyl)-sphing-4-enine + phosphocholine + H(+) [RHEA:45320]
  N-(tetracosanoyl)-sphing-4-enine-1-phosphocholine + H2O = N-tetracosanoyl-sphing-4-enine + phosphocholine + H(+) [RHEA:45324]
Member: ceramidase (EC 3.5.1.23). Genes: D623_10028567 (S7PD34), D623_10012237 (S7PZ08), D623_10010602 (S7Q6P4), D623_10010601 (S7QCZ1)
  an N-acylsphing-4-enine + H2O = sphing-4-enine + a fatty acid [RHEA:20856]
  N-(9Z-octadecenoyl)-sphing-4-enine + H2O = sphing-4-enine + (9Z)-octadecenoate [RHEA:41299]
  an N-acylsphinganine + H2O = sphinganine + a fatty acid [RHEA:33551]
Member: sphingosine N-acyltransferase (EC 2.3.1.24). Genes: D623_10011775 (S7N3S5), D623_10022056 (S7NDR1)
  sphing-4-enine + a fatty acyl-CoA = an N-acylsphing-4-enine + CoA + H(+) [RHEA:23768]
  sphinganine + octadecanoyl-CoA = N-(octadecanoyl)-sphinganine + CoA + H(+) [RHEA:36547]
  hexacosanoyl-CoA + sphinganine = N-hexacosanoylsphinganine + CoA + H(+) [RHEA:33351]
  eicosanoyl-CoA + sphinganine = N-eicosanoylsphinganine + CoA + H(+) [RHEA:36555]
  tetracosanoyl-CoA + sphinganine = N-tetracosanoylsphinganine + CoA + H(+) [RHEA:33591]
  docosanoyl-CoA + sphinganine = N-docosanoylsphinganine + CoA + H(+) [RHEA:36535]
  sphing-4-enine + octadecanoyl-CoA = N-octadecanoylsphing-4-enine + CoA + H(+) [RHEA:36691]
Member. Genes: D623_10034919 (S7MDG7), D623_10018583 (S7N673)
  sphinganine + octadecanoyl-CoA = N-(octadecanoyl)-sphinganine + CoA + H(+) [RHEA:36547]
Member: sphingosine N-acyltransferase (EC 2.3.1.24). Genes: D623_10012524 (S7N197), D623_10031833 (S7PDD3)
  sphinganine + octadecanoyl-CoA = N-(octadecanoyl)-sphinganine + CoA + H(+) [RHEA:36547]
  sphing-4-enine + a fatty acyl-CoA = an N-acylsphing-4-enine + CoA + H(+) [RHEA:23768]
  hexacosanoyl-CoA + sphinganine = N-hexacosanoylsphinganine + CoA + H(+) [RHEA:33351]
  eicosanoyl-CoA + sphinganine = N-eicosanoylsphinganine + CoA + H(+) [RHEA:36555]
  docosanoyl-CoA + sphinganine = N-docosanoylsphinganine + CoA + H(+) [RHEA:36535]
  tetracosanoyl-CoA + sphinganine = N-tetracosanoylsphinganine + CoA + H(+) [RHEA:33591]
  sphing-4-enine + octadecanoyl-CoA = N-octadecanoylsphing-4-enine + CoA + H(+) [RHEA:36691]
Other members. Genes: D623_10028527 (S7PET5)

Pathway: sphingolipid metabolism (lipid metabolism) in Myotis brandtii.
